Organism: Trifolium pratense
Source: MapMan bin assignment (PLAZA 5.0)

Genes assigned to this bin (1):
- TPR.G10259

MapMan bin: Nucleotide metabolism > pyrimidines > catabolism > 5'-nucleotidase
Identifier: 6.2.4.1
Parent bin: Nucleotide metabolism > pyrimidines > catabolism
